A0A096MJS6
Organism: Rattus norvegicus (translated from human by orthology)
Identifier: A0A096MJS6

Regulation collected from pathway and interaction resources:
Hmga1 (High mobility group protein HMG-I/HMG-Y) induces transcription of A0A096MJS6 [ExTRI, NTNU.Curated; PMID 10395674, 9746780]
Egr1 regulates transcription of A0A096MJS6 [PAZAR, ReMap, DoRothEA confidence B; PMID 20690147]
Esr1 regulates transcription of A0A096MJS6 [HTRIdb, JASPAR, PAZAR, DoRothEA confidence C; PMID 18414489]
Hmga2 induces transcription of A0A096MJS6 [ExTRI, NTNU.Curated; PMID 10395674]
Pou2f1 induces transcription of A0A096MJS6 [ExTRI, NTNU.Curated; PMID 10395674]